UDP-N-acetyl-alpha-D-glucosamine biosynthesis in Arenimonas malthae CC-JY-1

Class: Nucleotide-sugar biosynthesis. Proteins placed by automatic annotation (unreviewed entries).

Sub-pathway: UDP-N-acetyl-alpha-D-glucosamine from N-acetyl-alpha-D-glucosamine 1-phosphate
Step 1 of 1: UDP-N-acetylglucosamine diphosphorylase (EC 2.7.7.23); glucosamine-1-phosphate N-acetyltransferase (EC 2.3.1.157). Genes: glmU (N790_08400, A0A091B518)
  N-acetyl-alpha-D-glucosamine 1-phosphate + UTP + H(+) = UDP-N-acetyl-alpha-D-glucosamine + diphosphate [RHEA:13509]
  alpha-D-glucosamine 1-phosphate + acetyl-CoA = N-acetyl-alpha-D-glucosamine 1-phosphate + CoA + H(+) [RHEA:13725]
